A KEGG organism pathway
Organism: Crenobacter cavernae (Prokaryotes > Bacteria > Betaproteobacteria > Crenobacter)
Projected from a reference pathway through KEGG orthologs, so not all of it need apply to this organism.

Reaction sequence 1
Step 1: D-Glucose 1-phosphate => dTDP-glucose. dTTP + D-Glucose 1-phosphate <=> Diphosphate + dTDP-glucose (R02328, EC 2.7.7.24). Catalysed by glucose-1-phosphate thymidylyltransferase: rfbA (DWG20_00570), rfbA (DWG20_05990).
Step 2: dTDP-glucose => dTDP-4-oxo-6-deoxy-D-glucose. dTDP-glucose <=> dTDP-4-oxo-6-deoxy-D-glucose + H2O (R06513, EC 4.2.1.46). Catalysed by dTDP-glucose 4,6-dehydratase: rfbB (DWG20_00580), rfbB (DWG20_05980).
Step 3: dTDP-4-oxo-6-deoxy-D-glucose <=> dTDP-4-dehydro-beta-L-rhamnose (R06514, EC 5.1.3.13). Catalysed by dTDP-4-dehydrorhamnose 3,5-epimerase: rfbC (DWG20_00565), rfbC (DWG20_05995).
Step 4: dTDP-4-dehydro-beta-L-rhamnose => dTDP-L-rhamnose. dTDP-L-rhamnose + NADP+ <=> dTDP-4-dehydro-beta-L-rhamnose + NADPH + H+ (R02777, EC 1.1.1.133). Catalysed by dTDP-4-dehydrorhamnose reductase: rfbD (DWG20_00575), rfbD (DWG20_05985).

Reaction sequence 2 (genes listed for only part of it)
Step 1: D-Glucose 1-phosphate <=> CDP-glucose. CTP + D-Glucose 1-phosphate <=> Diphosphate + CDP-glucose (R00956, EC 2.7.7.33). Catalysed by glucose-1-phosphate cytidylyltransferase: rfbF (DWG20_06000).
Step 2: CDP-glucose => CDP-4-dehydro-6-deoxy-D-glucose. CDP-glucose <=> CDP-4-dehydro-6-deoxy-D-glucose + H2O (R02426, EC 4.2.1.45). Catalysed by CDP-glucose 4,6-dehydratase: rfbG (DWG20_06005).
Step 3: CDP-4-dehydro-6-deoxy-D-glucose => CDP-4-dehydro-3,6-dideoxy-D-glucose. CDP-4-dehydro-3,6-dideoxy-D-glucose + NAD+ + H2O <=> CDP-4-dehydro-6-deoxy-D-glucose + NADH + H+ (R03391, EC 1.17.1.1). Catalysed by CDP-4-dehydro-6-deoxyglucose reductase, E3: DWG20_02370; CDP-4-dehydro-6-deoxyglucose reductase, E1: DWG20_06010. Alternatively: CDP-4-dehydro-3,6-dideoxy-D-glucose + NADP+ + H2O <=> CDP-4-dehydro-6-deoxy-D-glucose + NADPH + H+ (R03392, EC 1.17.1.1). Catalysed by CDP-4-dehydro-6-deoxyglucose reductase, E3: DWG20_02370; CDP-4-dehydro-6-deoxyglucose reductase, E1: DWG20_06010.
Step 4: CDP-4-dehydro-3,6-dideoxy-D-glucose => CDP-3,6-dideoxy-D-glucose. Reaction R04265. No gene is listed for this step.
Step 5: CDP-3,6-dideoxy-D-glucose <=> CDP-3,6-dideoxy-D-mannose. Reaction R04266. No gene is listed for this step.

Reaction sequence 3 (genes listed for only part of it)
Step 1: UDP-N-acetyl-alpha-D-glucosamine => UDP-N-acetyl-2-amino-2-deoxy-D-glucuronate. UDP-N-acetyl-alpha-D-glucosamine + 2 NAD+ + H2O <=> UDP-N-acetyl-2-amino-2-deoxy-D-glucuronate + 2 NADH + 2 H+ (R00421, EC 1.1.1.136). Catalysed by UDP-N-acetyl-D-glucosamine dehydrogenase: DWG20_05975.
Step 2: UDP-N-acetyl-2-amino-2-deoxy-D-glucuronate => UDP-2-acetamido-2-deoxy-alpha-D-ribo-hex-3-uluronate. UDP-N-acetyl-2-amino-2-deoxy-D-glucuronate + NAD+ <=> UDP-2-acetamido-2-deoxy-alpha-D-ribo-hex-3-uluronate + NADH + H+ (R10140, EC 1.1.1.335). Catalysed by UDP-N-acetyl-2-amino-2-deoxyglucuronate dehydrogenase: DWG20_03065.
Step 3: UDP-2-acetamido-2-deoxy-alpha-D-ribo-hex-3-uluronate => UDP-2-acetamido-3-amino-2,3-dideoxy-alpha-D-glucuronate. UDP-2-acetamido-2-deoxy-alpha-D-ribo-hex-3-uluronate + L-Glutamate <=> UDP-2-acetamido-3-amino-2,3-dideoxy-alpha-D-glucuronate + 2-Oxoglutarate (R10141, EC 2.6.1.98). Catalysed by UDP-2-acetamido-2-deoxy-ribo-hexuluronate aminotransferase: DWG20_03045.
Step 4: UDP-2-acetamido-3-amino-2,3-dideoxy-alpha-D-glucuronate => UDP-2,3-diacetamido-2,3-dideoxy-alpha-D-glucuronate. Acetyl-CoA + UDP-2-acetamido-3-amino-2,3-dideoxy-alpha-D-glucuronate <=> CoA + UDP-2,3-diacetamido-2,3-dideoxy-alpha-D-glucuronate (R10100, EC 2.3.1.201). Catalysed by UDP-2-acetamido-3-amino-2,3-dideoxy-glucuronate N-acetyltransferase: DWG20_03055.
Step 5: UDP-2,3-diacetamido-2,3-dideoxy-alpha-D-glucuronate => UDP-2,3-diacetamido-2,3-dideoxy-alpha-D-mannuronate. Reaction R09600. No gene is listed for this step.

Further reactions
UDP-N-acetyl-alpha-D-glucosamine => UDP-2-acetamido-4-dehydro-2,6-dideoxyglucose. UDP-N-acetyl-alpha-D-glucosamine <=> UDP-2-acetamido-4-dehydro-2,6-dideoxyglucose + H2O (R10266, EC 4.2.1.135). Catalysed by UDP-N-acetylglucosamine 4,6-dehydratase: DWG20_02995.
UDP-glucose => UDP-glucuronate. UDP-glucose + H2O + 2 NAD+ <=> UDP-glucuronate + 2 NADH + 2 H+ (R00286, EC 1.1.1.22). Catalysed by UDPglucose 6-dehydrogenase: DWG20_09810.
GDP-4-dehydro-6-deoxy-D-mannose => GDP-4-amino-4,6-dideoxy-alpha-D-mannose. GDP-4-amino-4,6-dideoxy-alpha-D-mannose + 2-Oxoglutarate <=> GDP-4-dehydro-6-deoxy-D-mannose + L-Glutamate (R10460, EC 2.6.1.102). Catalysed by perosamine synthetase: DWG20_06015.
D-Glucose 1-phosphate <=> UDP-glucose. UTP + D-Glucose 1-phosphate <=> Diphosphate + UDP-glucose (R00289, EC 2.7.7.9). Catalysed by UTP--glucose-1-phosphate uridylyltransferase: galU (DWG20_07885).
N-Acetyl-alpha-D-glucosamine 1-phosphate => UDP-N-acetyl-alpha-D-glucosamine. UTP + N-Acetyl-alpha-D-glucosamine 1-phosphate <=> Diphosphate + UDP-N-acetyl-alpha-D-glucosamine (R00416, EC 2.7.7.23). Catalysed by bifunctional UDP-N-acetylglucosamine pyrophosphorylase / glucosamine-1-phosphate N-acetyltransferase: glmU (DWG20_07155).

Other genes on the map
galE (DWG20_05970): UDP-glucose 4-epimerase GalE [K01784; EC 5.1.3.2]
DWG20_05630: NAD-dependent epimerase/dehydratase family protein [K08679; EC 5.1.3.6]

The pathway described above: O-Antigen nucleotide sugar biosynthesis - Crenobacter cavernae
KEGG pathway ccah00541
Class: Metabolism > Glycan biosynthesis and metabolism

Modules complete in this genome
CMP-KDO biosynthesis, ribulose-5P => CMP-KDO (M00063)
ADP-LDmanHep biosynthesis, sedoheptulose-7P => ADP-LDmanHep (M00064)
dTDP-L-Rha biosynthesis, Glc-1P => dTDP-L-Rha (M00793)
